AMP biosynthesis via salvage pathway in Mycobacterium senuense

Class: Purine metabolism. Proteins placed by automatic annotation (unreviewed entries).

Sub-pathway: AMP from ADP
Step 1 of 1: adenylate kinase (EC 2.7.4.3). Genes: adk (MSEN_43370, A0A7I9XTL8)
  AMP + ATP = 2 ADP [RHEA:12973]

Sub-pathway: AMP from adenine
Step 1 of 1: adenine phosphoribosyltransferase (EC 2.4.2.7). Genes: apt (MSEN_09220, A0A7I9XGV6)
  AMP + diphosphate = 5-phospho-alpha-D-ribose 1-diphosphate + adenine [RHEA:16609]
